Menaquinone biosynthesis in Salidesulfovibrio onnuriiensis IOR2

Genome GCF_008001235.1 (Thermodesulfobacteriota); 7 of 12 orthologous groups present.

- MenH, 2-succinyl-6-hydroxy-2,4-cyclohexadiene-1-carboxylate synthase (COG0596; EC 4.2.99.20): FGL65_RS07720 (WP_147820646.1, 325 aa), FGL65_RS14060 (WP_147821907.1, 288 aa), FGL65_RS15015 (WP_250645507.1, 271 aa), FGL65_RS17030 (WP_250645530.1, 249 aa)
  5-enolpyruvoyl-6-hydroxy-2-succinyl-cyclohex-3-ene-1-carboxylate = (1R,6R)-6-hydroxy-2-succinyl-cyclohexa-2,4-diene-1-carboxylate + pyruvate
- MenE/FadK, O-succinylbenzoic acid-CoA ligase (COG0318; EC 6.2.1.26): FGL65_RS00295 (WP_147818742.1, 580 aa), FGL65_RS01340 (WP_147819151.1, 548 aa)
  2-succinylbenzoate + ATP + CoA = 2-succinylbenzoyl-CoA + AMP + diphosphate
- FadM, 1,4-dihydroxy-2-naphthoyl-CoA hydrolase (COG0824; EC 3.1.2.28): FGL65_RS11485 (WP_147821329.1, 139 aa), FGL65_RS14300 (WP_147821953.1, 154 aa)
  1,4-dihydroxy-2-naphthoyl-CoA + H2O = 1,4-dihydroxy-2-naphthoate + CoA + H(+)
- MqnA, Chorismate dehydratase (COG1427; EC 4.2.1.151): FGL65_RS14750 (WP_147822035.1, 277 aa)
  chorismate = 3-[(1-carboxyvinyl)-oxy]benzoate + H2O
- Add, 6-amino-6-deoxyfutalosine deaminase (COG1816; EC 3.5.4.40): FGL65_RS02185 (WP_187170499.1, 506 aa)
  6-amino-6-deoxyfutalosine + H2O + H(+) = futalosine + NH4(+)
- MtnN, Futalosine hydrolase (COG0775; EC 3.2.2.26): FGL65_RS05315 (WP_147820014.1, 231 aa)
  futalosine + H2O = dehypoxanthine futalosine + hypoxanthine
- MqnD, 1,4-dihydroxy-6-naphtoate synthase (COG2107; EC 4.1.-.-): FGL65_RS14730 (WP_147822031.1, 282 aa)
Not found in this genome: MenF (COG1169), MenD (COG1165), MenC (COG1441), MenB (COG0447), MenA (COG1575)
